Pathway: Aminoacyl-tRNA biosynthesis - Lactiplantibacillus argentoratensis
KEGG pathway larg00970
Organism: Lactiplantibacillus argentoratensis (Prokaryotes > Bacteria > Bacilli > Lactiplantibacillus)
The steps and any description are KEGG's general ones. This genome's genes are matched to them by orthology.
Class: Genetic Information Processing > Translation

Reactions
L-Tyrosine => L-Tyrosyl-tRNA(Tyr). ATP + L-Tyrosine + tRNA(Tyr) <=> AMP + Diphosphate + L-Tyrosyl-tRNA(Tyr) (R02918, EC 6.1.1.1). Catalysed by tyrosyl-tRNA synthetase: LPA65_12155.
L-Alanine => L-Alanyl-tRNA. ATP + L-Alanine + tRNA(Ala) <=> AMP + Diphosphate + L-Alanyl-tRNA (R03038, EC 6.1.1.7). Catalysed by alanyl-tRNA synthetase: LPA65_09260.
L-Arginine => L-Arginyl-tRNA(Arg). ATP + L-Arginine + tRNA(Arg) <=> AMP + Diphosphate + L-Arginyl-tRNA(Arg) (R03646, EC 6.1.1.19). Catalysed by arginyl-tRNA synthetase: LPA65_05535.
L-Asparagine => L-Asparaginyl-tRNA(Asn). ATP + L-Asparagine + tRNA(Asn) <=> AMP + Diphosphate + L-Asparaginyl-tRNA(Asn) (R03648, EC 6.1.1.22). Catalysed by asparaginyl-tRNA synthetase: LPA65_03840, LPA65_06955.
L-Asparaginyl-tRNA(Asn) => L-Aspartyl-tRNA(Asn). L-Asparaginyl-tRNA(Asn) + L-Glutamate + Orthophosphate + ADP <=> L-Aspartyl-tRNA(Asn) + L-Glutamine + ATP + H2O (R04212, EC 6.3.5.6). Catalysed by aspartyl-tRNA(Asn)/glutamyl-tRNA(Gln) amidotransferase subunit A: gatA (LPA65_04645); aspartyl-tRNA(Asn)/glutamyl-tRNA(Gln) amidotransferase subunit B: LPA65_04650; aspartyl-tRNA(Asn)/glutamyl-tRNA(Gln) amidotransferase subunit C: LPA65_04640.
L-Cysteine => L-Cysteinyl-tRNA(Cys). ATP + L-Cysteine + tRNA(Cys) <=> AMP + Diphosphate + L-Cysteinyl-tRNA(Cys) (R03650, EC 6.1.1.16). Catalysed by cysteinyl-tRNA synthetase: LPA65_02635.
L-Glutamate => L-Glutamyl-tRNA(Gln). ATP + L-Glutamate + tRNA(Gln) <=> AMP + Diphosphate + L-Glutamyl-tRNA(Gln) (R03651, EC 6.1.1.24). Catalysed by nondiscriminating glutamyl-tRNA synthetase: LPA65_02630.
Glutaminyl-tRNA => L-Glutamyl-tRNA(Gln). Glutaminyl-tRNA + L-Glutamate + Orthophosphate + ADP <=> L-Glutamyl-tRNA(Gln) + L-Glutamine + ATP + H2O (R03905, EC 6.3.5.7). Catalysed by aspartyl-tRNA(Asn)/glutamyl-tRNA(Gln) amidotransferase subunit A: gatA; aspartyl-tRNA(Asn)/glutamyl-tRNA(Gln) amidotransferase subunit B: LPA65_04650; aspartyl-tRNA(Asn)/glutamyl-tRNA(Gln) amidotransferase subunit C: LPA65_04640.
Glycine => Glycyl-tRNA(Gly). ATP + Glycine + tRNA(Gly) <=> AMP + Diphosphate + Glycyl-tRNA(Gly) (R03654, EC 6.1.1.14). Catalysed by glycyl-tRNA synthetase alpha chain: glyQ (LPA65_07855); glycyl-tRNA synthetase beta chain: LPA65_07850.
L-Histidine => L-Histidyl-tRNA(His). ATP + L-Histidine + tRNA(His) <=> AMP + Diphosphate + L-Histidyl-tRNA(His) (R03655, EC 6.1.1.21). Catalysed by histidyl-tRNA synthetase: LPA65_07930.
L-Isoleucine => L-Isoleucyl-tRNA(Ile). ATP + L-Isoleucine + tRNA(Ile) <=> AMP + Diphosphate + L-Isoleucyl-tRNA(Ile) (R03656, EC 6.1.1.5). Catalysed by isoleucyl-tRNA synthetase: LPA65_08725.
L-Leucine => L-Leucyl-tRNA. ATP + L-Leucine + tRNA(Leu) <=> AMP + Diphosphate + L-Leucyl-tRNA (R03657, EC 6.1.1.4). Catalysed by leucyl-tRNA synthetase: LPA65_05270.
L-Lysine => L-Lysyl-tRNA. ATP + L-Lysine + tRNA(Lys) <=> AMP + Diphosphate + L-Lysyl-tRNA (R03658, EC 6.1.1.6). Catalysed by lysyl-tRNA synthetase, class II: lysS (LPA65_02345).
L-Methionine => L-Methionyl-tRNA. ATP + L-Methionine + tRNA(Met) <=> AMP + Diphosphate + L-Methionyl-tRNA (R03659, EC 6.1.1.10). Catalysed by methionyl-tRNA synthetase: metG (LPA65_01980).
L-Methionyl-tRNA + 10-Formyltetrahydrofolate <=> Tetrahydrofolate + N-Formylmethionyl-tRNA (R03940, EC 2.1.2.9). Catalysed by methionyl-tRNA formyltransferase: LPA65_06430.
L-Phenylalanine => L-Phenylalanyl-tRNA(Phe). ATP + L-Phenylalanine + tRNA(Phe) <=> AMP + Diphosphate + L-Phenylalanyl-tRNA(Phe) (R03660, EC 6.1.1.20). Catalysed by phenylalanyl-tRNA synthetase alpha chain: LPA65_06150; phenylalanyl-tRNA synthetase beta chain: LPA65_06155.
L-Proline => L-Prolyl-tRNA(Pro). ATP + L-Proline + tRNA(Pro) <=> AMP + Diphosphate + L-Prolyl-tRNA(Pro) (R03661, EC 6.1.1.15). Catalysed by prolyl-tRNA synthetase: LPA65_08130.
L-Serine => L-Seryl-tRNA(Ser). ATP + L-Serine + tRNA(Ser) <=> AMP + Diphosphate + L-Seryl-tRNA(Ser) (R03662, EC 6.1.1.11). Catalysed by seryl-tRNA synthetase: LPA65_02095, LPA65_04060.
L-Threonine => L-Threonyl-tRNA(Thr). ATP + L-Threonine + tRNA(Thr) <=> AMP + Diphosphate + L-Threonyl-tRNA(Thr) (R03663, EC 6.1.1.3). Catalysed by threonyl-tRNA synthetase: thrS (LPA65_05925).
L-Tryptophan => L-Tryptophanyl-tRNA(Trp). ATP + L-Tryptophan + tRNA(Trp) <=> AMP + Diphosphate + L-Tryptophanyl-tRNA(Trp) (R03664, EC 6.1.1.2). Catalysed by tryptophanyl-tRNA synthetase: trpS (LPA65_01890).
L-Valine => L-Valyl-tRNA(Val). ATP + L-Valine + tRNA(Val) <=> AMP + Diphosphate + L-Valyl-tRNA(Val) (R03665, EC 6.1.1.9). Catalysed by valyl-tRNA synthetase: LPA65_09430.
L-Aspartate => L-Aspartyl-tRNA(Asp). tRNA(Asp) + L-Aspartate + ATP <=> L-Aspartyl-tRNA(Asp) + Diphosphate + AMP (R05577, EC 6.1.1.12). Catalysed by aspartyl-tRNA synthetase: aspS (LPA65_07925).
L-Glutamate => L-Glutamyl-tRNA(Glu). tRNA(Glu) + L-Glutamate + ATP <=> L-Glutamyl-tRNA(Glu) + Diphosphate + AMP (R05578, EC 6.1.1.24). Catalysed by nondiscriminating glutamyl-tRNA synthetase: LPA65_02630.
L-Serine => L-Seryl-tRNA(Sec). ATP + L-Serine + tRNA(Sec) <=> AMP + Diphosphate + L-Seryl-tRNA(Sec) (R08218, EC 6.1.1.11). Catalysed by seryl-tRNA synthetase: LPA65_02095, LPA65_04060.

Other genes on the map
LPA65_02360: tRNA-Ala [K14218]
LPA65_05095: tRNA-Ala [K14218]
LPA65_14645: tRNA-Ala [K14218]
LPA65_03130: tRNA-Arg [K14219]
LPA65_04085: tRNA-Arg [K14219]
LPA65_04725: tRNA-Arg [K14219]
LPA65_06290: tRNA-Arg [K14219]
LPA65_08990: tRNA-Arg [K14219]
LPA65_02375: tRNA-Asn [K14220]
LPA65_03350: tRNA-Asn [K14220]
LPA65_05110: tRNA-Asn [K14220]
LPA65_09915: tRNA-Asn [K14220]
LPA65_10230: tRNA-Asn [K14220]
LPA65_10545: tRNA-Asn [K14220]
LPA65_10735: tRNA-Asn [K14220]
LPA65_05525: tRNA-Asp [K14221]
LPA65_08925: tRNA-Asp [K14221]
LPA65_08960: tRNA-Asp [K14221]
LPA65_05155: tRNA-Cys [K14222]
LPA65_02400: tRNA-Gln [K14223]
LPA65_05150: tRNA-Gln [K14223]
LPA65_10715: tRNA-Gln [K14223]
LPA65_05120: tRNA-Glu [K14224]
LPA65_08935: tRNA-Glu [K14224]
LPA65_10705: tRNA-Glu [K14224]
LPA65_04075: tRNA-Gly [K14225]
LPA65_05520: tRNA-Gly [K14225]
LPA65_08950: tRNA-Gly [K14225]
LPA65_09000: tRNA-Gly [K14225]
LPA65_10065: tRNA-Gly [K14225]
LPA65_10380: tRNA-Gly [K14225]
LPA65_10695: tRNA-Gly [K14225]
LPA65_05145: tRNA-His [K14226]
LPA65_05435: tRNA-His [K14226]
LPA65_02355: tRNA-Ile [K14227]
LPA65_05090: tRNA-Ile [K14227]
LPA65_08945: tRNA-Ile [K14227]
LPA65_02495: tRNA-Leu [K14228]
LPA65_04065: tRNA-Leu [K14228]
LPA65_04080: tRNA-Leu [K14228]
LPA65_05160: tRNA-Leu [K14228]
LPA65_05440: tRNA-Leu [K14228]
LPA65_08995: tRNA-Leu [K14228]
LPA65_00150: tRNA-Lys [K14229]
LPA65_09010: tRNA-Lys [K14229]
LPA65_09025: tRNA-Lys [K14229]
LPA65_08930: tRNA-Met [K14230]
LPA65_08965: tRNA-Met [K14230]
LPA65_08975: tRNA-Met [K14230]
LPA65_08980: tRNA-Met [K14230]
LPA65_10055: tRNA-Met [K14230]
LPA65_10370: tRNA-Met [K14230]
LPA65_10685: tRNA-Met [K14230]
LPA65_05130: tRNA-Phe [K14231]
LPA65_08955: tRNA-Phe [K14231]
LPA65_04090: tRNA-Pro [K14232]
LPA65_04095: tRNA-Pro [K14232]
LPA65_08985: tRNA-Pro [K14232]
LPA65_05115: tRNA-Ser [K14233]
LPA65_08270: tRNA-Ser [K14233]
LPA65_08940: tRNA-Ser [K14233]
LPA65_08970: tRNA-Ser [K14233]
LPA65_02380: tRNA-Thr [K14234]
LPA65_04070: tRNA-Thr [K14234]
LPA65_09005: tRNA-Thr [K14234]
LPA65_12130: tRNA-Thr [K14234]
LPA65_05140: tRNA-Trp [K14235]
LPA65_09910: tRNA-Trp [K14235]
LPA65_10225: tRNA-Trp [K14235]
LPA65_10540: tRNA-Trp [K14235]
LPA65_02395: tRNA-Tyr [K14236]
LPA65_05135: tRNA-Tyr [K14236]
LPA65_05125: tRNA-Val [K14237]
LPA65_09015: tRNA-Val [K14237]
LPA65_09030: tRNA-Val [K14237]
